Target: Dcp2
Organism: Mus musculus (translated from human by orthology)
Identifier: Q9CYC6
Protein name: m7GpppN-mRNA hydrolase

Regulation collected from pathway and interaction resources:
1. Atm (Serine-protein kinase ATM) acts on Dcp2 [SPIKE; PMID 17525332]
2. Foxp3 (Forkhead box protein P3) regulates transcription of Dcp2 [HTRIdb; PMID 20554955]
3. Binding partners, no direction known: Dcp1a [HINT, HPRD, IntAct, Lit-BM-17, SPIKE; PMID 12417715, 16364915, 19966221, 23085078, 24510189, 26496610, 33961781, 15231747, 24778252, 25036637, 26186194, 17145710]; Dcp1b [HINT, HPRD, IntAct, Lit-BM-17, SPIKE; PMID 16364915, 33961781, 15231747, 24778252, 26186194, 17145710]; Edc4 [HINT, IntAct, Lit-BM-17, SPIKE; PMID 16364915, 21672539, 24510189, 33961781, 35271311, 15231747, 24778252, 26186194, 17145710]; Psmb1 [HPRD, SPIKE; PMID 15231747]; Upf1 [HINT, HPRD, IntAct, SPIKE; PMID 12417715, 16364915, 17145710]; Upf2 [HPRD, Lit-BM-17, SPIKE; PMID 15231747, 14527413]